Central Metabolism in Thermanaeromonas toyohensis ToBE
Subsystem of EMBL GEMs Thermanaeromonas toyohensis ToBE, a genome-scale metabolic model of Thermanaeromonas toyohensis ToBE. It holds 6 reactions and 6 genes.
The model file names no subsystems; reactions are grouped by the subsystem or pathway that their identifiers have in BiGG, VMH, KEGG or MetaCyc, so a group may be only a fragment of its pathway.

1. Isobutyryl-CoA mutase (IBTMr), EC 5.4.99.13
   Butanoyl-CoA ⇌ Isobutyryl-CoA  (cytosol)
   Genes: WP_084665453.1 and WP_084667100.1

2. Inositol 2-dehydrogenase (INS2D), EC 1.1.1.18
   Myo-Inositol + Nicotinamide adenine dinucleotide → H+ + Nicotinamide adenine dinucleotide - reduced + 2-Inosose  (cytosol)
   Genes: WP_084665409.1

3. 3-oxoacid CoA-transferase (Succinyl-CoA: acetoacetate) (OCOAT1), EC 2.8.3.5
   Acetoacetate + Succinyl-CoA → Acetoacetyl-CoA + Succinate  (cytosol)
   Genes: WP_084666502.1 or WP_084667168.1

4. 3-oxoacid CoA-transferase (Succinyl-CoA: 4-hydroxybutanoate) (OCOAT3r)
   Gamma-hydroxybutyrate + Succinyl-CoA ⇌ Succinate + 4-Hydroxybutanoyl-CoA  (cytosol)
   Genes: WP_084666502.1 or WP_084667168.1

5. Pyruvate,phosphate dikinase. (PPDK), EC 2.7.9.1
   ATP + Phosphate + Pyruvate → AMP + H+ + Phosphoenolpyruvate + Diphosphate  (cytosol)
   Genes: WP_084664214.1

6. Vinylacetyl-CoA Delta-isomerase (VACOAI), EC 5.3.3.3
   Vinylacetyl-CoA ⇌ Crotonoyl-CoA  (cytosol)

Genes: WP_084665453.1, WP_084667100.1, WP_084665409.1, WP_084666502.1, WP_084667168.1, WP_084664214.1